Organism: Pseudomonas poae. Proteins placed by automatic annotation (unreviewed entries).

Sub-pathway: 3-deoxy-D-manno-octulosonate from D-ribulose 5-phosphate
Step 2 of 3: 3-deoxy-8-phosphooctulonate synthase (EC 2.5.1.55). Genes: kdsA (CQZ99_08390, A0A2S9EV08)
  D-arabinose 5-phosphate + phosphoenolpyruvate + H2O = 3-deoxy-alpha-D-manno-2-octulosonate-8-phosphate + phosphate [RHEA:14053]

Pathway: 3-deoxy-D-manno-octulosonate biosynthesis (carbohydrate biosynthesis) in Pseudomonas poae.
